KDO(2)-lipid A biosynthesis in Massilia psychrophila

Class: Glycolipid biosynthesis. Proteins placed by automatic annotation (unreviewed entries).

Other members. Genes: acpP (CR103_15310, A0A2G8SYQ3)
